Organism: Deinobacterium chartae. Proteins placed by automatic annotation (unreviewed entries).

Sub-pathway: L-glutamate 5-semialdehyde from L-glutamate
Step 1 of 2: glutamate 5-kinase (EC 2.7.2.11). Genes: proB (HNR42_001830, A0A841HZV4)
  L-glutamate + ATP = L-glutamyl 5-phosphate + ADP [RHEA:14877]
Step 2 of 2: glutamate-5-semialdehyde dehydrogenase (EC 1.2.1.41). Genes: proA (HNR42_001829, A0A841I3A0)
  L-glutamate 5-semialdehyde + phosphate + NADP(+) = L-glutamyl 5-phosphate + NADPH + H(+) [RHEA:19541]

Sub-pathway: L-proline from L-glutamate 5-semialdehyde
Step 1 of 1: pyrroline-5-carboxylate reductase (EC 1.5.1.2). Genes: proC (HNR42_000867, A0A841HZ06)
  L-proline + NAD(+) = (S)-1-pyrroline-5-carboxylate + NADH + 2 H(+) [RHEA:14105]
  L-proline + NADP(+) = (S)-1-pyrroline-5-carboxylate + NADPH + 2 H(+) [RHEA:14109]

Pathway: L-proline biosynthesis (amino-acid biosynthesis) in Deinobacterium chartae.
